Organism: Fischerella major NIES-592. Proteins placed by automatic annotation (unreviewed entries).

Sub-pathway: acetyl-CoA from acetate
Step 1 of 2: acetate kinase (EC 2.7.2.1). Genes: ackA (NIES592_11190, A0A1U7GZA5)
  acetate + ATP = acetyl phosphate + ADP [RHEA:11352]

Pathway: acetyl-CoA biosynthesis (metabolic intermediate biosynthesis) in Fischerella major NIES-592.
